Gluconeogenesis in Izhakiella australiensis

Class: Carbohydrate biosynthesis. Proteins placed by automatic annotation (unreviewed entries).

Member: pyruvate, water dikinase (EC 2.7.9.2). Genes: BTJ39_04580 (A0A1S8YR11)
  pyruvate + ATP + H2O = phosphoenolpyruvate + AMP + phosphate + 2 H(+) [RHEA:11364]
Member: glucose-6-phosphate isomerase (EC 5.3.1.9). Genes: pgi (BTJ39_00090, A0A1S8YS88)
  alpha-D-glucose 6-phosphate = beta-D-fructose 6-phosphate [RHEA:11816]
Member: triose-phosphate isomerase (EC 5.3.1.1). Genes: tpiA (BTJ39_18640, A0A1S8YHE5), BTJ39_15450 (A0A1S8YJ56)
  D-glyceraldehyde 3-phosphate = dihydroxyacetone phosphate [RHEA:18585]
Member: phosphoenolpyruvate carboxykinase (ATP) (EC 4.1.1.49). Genes: pckA (BTJ39_13695, A0A1S8YK47)
  oxaloacetate + ATP = phosphoenolpyruvate + ADP + CO2 [RHEA:18617]
